Pathway: beta-Alanine metabolism - Paenibacillus odorifer
KEGG pathway pod00410
Organism: Paenibacillus odorifer (Prokaryotes > Bacteria > Bacilli > Paenibacillus)
The steps and any description are KEGG's general ones. This genome's genes are matched to them by orthology.
Class: Metabolism > Metabolism of other amino acids

Pyrimidine degradation, uracil => beta-alanine, thymine => 3-aminoisobutanoate (module M00046, complete in this genome)
Step 1: Uracil <=> 5,6-Dihydrouracil. 5,6-Dihydrouracil + NAD+ <=> Uracil + NADH + H+ (R00977, EC 1.3.1.1). Catalysed by dihydropyrimidine dehydrogenase (NAD+) subunit PreT: PODO_29195; dihydropyrimidine dehydrogenase (NAD+) subunit PreA: PODO_29190.
Step 2: 5,6-Dihydrouracil <=> 3-Ureidopropionate. 5,6-Dihydrouracil + H2O <=> 3-Ureidopropionate (R02269, EC 3.5.2.2). Catalysed by dihydropyrimidinase: PODO_29185.
Step 3: 3-Ureidopropionate <=> beta-Alanine. 3-Ureidopropionate + H2O <=> beta-Alanine + CO2 + Ammonia (R00905, EC 3.5.1.6). Catalysed by beta-ureidopropionase / N-carbamoyl-L-amino-acid hydrolase: PODO_01315.
Step 4: New starting compound: Thymine => (R)-5,6-Dihydrothymine. (R)-5,6-Dihydrothymine + NAD+ <=> Thymine + NADH + H+ (R11026, EC 1.3.1.1). Catalysed by dihydropyrimidine dehydrogenase (NAD+) subunit PreT: PODO_29195; dihydropyrimidine dehydrogenase (NAD+) subunit PreA: PODO_29190.
Step 5: (R)-5,6-Dihydrothymine => (R)-3-Ureidoisobutyrate. (R)-5,6-Dihydrothymine + H2O <=> (R)-3-Ureidoisobutyrate (R03055, EC 3.5.2.2). Catalysed by dihydropyrimidinase: PODO_29185.
Step 6: (R)-3-Ureidoisobutyrate => (R)-3-Amino-2-methylpropanoate. (R)-3-Ureidoisobutyrate + H2O <=> (R)-3-Amino-2-methylpropanoate + CO2 + Ammonia (R04666, EC 3.5.1.6). Catalysed by beta-ureidopropionase / N-carbamoyl-L-amino-acid hydrolase: PODO_01315.

Further reactions
  3-Oxopropanoate => Acetyl-CoA. 3-Oxopropanoate + CoA + NAD+ <=> Acetyl-CoA + CO2 + NADH + H+ (R00705, EC 1.2.1.18, 1.2.1.27). Catalysed by malonate-semialdehyde dehydrogenase (acetylating) / methylmalonate-semialdehyde dehydrogenase: PODO_01830, PODO_29210.
  3-Oxopropanoate => Acetyl-CoA. 3-Oxopropanoate + CoA + NADP+ <=> Acetyl-CoA + CO2 + NADPH + H+ (R00706, EC 1.2.1.18). Catalysed by malonate-semialdehyde dehydrogenase (acetylating) / methylmalonate-semialdehyde dehydrogenase: PODO_01830, PODO_29210.
  beta-Alanine => Pantothenate. ATP + (R)-Pantoate + beta-Alanine <=> AMP + Diphosphate + Pantothenate (R02473, EC 6.3.2.1). Catalysed by pantoate--beta-alanine ligase: PODO_20430.
  L-Aspartate => beta-Alanine. L-Aspartate <=> beta-Alanine + CO2 (R00489, EC 4.1.1.11). Catalysed by aspartate 1-decarboxylase: PODO_20425.
  3-Aminopropanal => beta-Alanine. 3-Aminopropanal + NAD+ + H2O <=> beta-Alanine + NADH + H+ (R00904, EC 1.2.1.3). Catalysed by aldehyde dehydrogenase (NAD+): PODO_29355.
  4-Aminobutyraldehyde => 4-Aminobutanoate. 4-Aminobutyraldehyde + NAD+ + H2O <=> 4-Aminobutanoate + NADH + H+ (R02549, EC 1.2.1.3). Catalysed by aldehyde dehydrogenase (NAD+): PODO_29355.

Modules complete in this genome
  Pyrimidine degradation, uracil => beta-alanine, thymine => 3-aminoisobutanoate (M00046)
